XMP biosynthesis via de novo pathway in Actinocatenispora comari

Class: Purine metabolism. Proteins placed by automatic annotation (unreviewed entries).

Sub-pathway: XMP from IMP
Step 1 of 1: IMP dehydrogenase (EC 1.1.1.205). Genes: guaB_1 (NUM_28060, A0A8J4ADA1)
  IMP + NAD(+) + H2O = XMP + NADH + H(+) [RHEA:11708]
